# Teichoic acid biosynthesis - Parasedimentitalea marina
KEGG pathway sedi00552
Organism: Parasedimentitalea marina (Prokaryotes > Bacteria > Alphaproteobacteria > Parasedimentitalea)
The steps and any description are KEGG's general ones. This genome's genes are matched to them by orthology.
Class: Metabolism > Glycan biosynthesis and metabolism

Teichoic acids (TAs) are a class of cell surface glycopolymers found in the cell wall of Gram-positive bacteria. They are anionic polymers consisting of glycerol phosphate (GroP) or ribitol phosphate (RboP) repeat units linked by phosphodiester bonds. There are two types of teichoic acids: wall teichoic acid (WTA), which is attached to peptidoglycan by a disaccharide linkage unit, and lipoteichoic acid (LTA), which is attached to the plasma membrane by the Glc-DAG anchor. The repat units of both WTA and LTA may further be modified by glycosyl residues and/or D-alanine esters, generating structural variations.

## Reactions
di-trans,poly-cis-Undecaprenyl diphosphate => di-trans,poly-cis-Undecaprenyl phosphate. di-trans,poly-cis-Undecaprenyl diphosphate + H2O <=> di-trans,poly-cis-Undecaprenyl phosphate + Orthophosphate (R05627, EC 3.6.1.27). Catalysed by undecaprenyl-diphosphatase: EBB79_20215.
